Protein biosynthesis > aminoacyl-tRNA synthetase activities > cysteine-tRNA ligase
Coffea canephora, MapMan bin assignment (PLAZA 5.0)

Identifier: 17.2.5
Parent bin: Protein biosynthesis > aminoacyl-tRNA synthetase activities

Genes assigned to this bin (2):
- Cc08_g00390
- Cc11_g09890
